A KEGG organism pathway
Organism: Streptococcus ratti (Prokaryotes > Bacteria > Bacilli > Streptococcus)
The steps and any description are KEGG's general ones. This genome's genes are matched to them by orthology.

## Reaction sequence 1
(1) 3-Phospho-D-glycerate => 3-Phosphonooxypyruvate. 3-Phospho-D-glycerate + NAD+ <=> 3-Phosphonooxypyruvate + NADH + H+ (R01513, EC 1.1.1.95). Catalysed by D-3-phosphoglycerate dehydrogenase / 2-oxoglutarate reductase: FY406_06250.
(2) 3-Phosphonooxypyruvate => O-Phospho-L-serine. O-Phospho-L-serine + 2-Oxoglutarate <=> 3-Phosphonooxypyruvate + L-Glutamate (R04173, EC 2.6.1.52). Catalysed by phosphoserine aminotransferase: serC (FY406_06240).
(3) O-Phospho-L-serine => L-Serine. O-Phospho-L-serine + H2O <=> L-Serine + Orthophosphate (R00582, EC 3.1.3.3). Catalysed by phosphoserine phosphatase: serB (FY406_07325).

## Reaction sequence 2 (genes listed for only part of it)
(1) D-Ribulose 5-phosphate + Formaldehyde => D-arabino-Hex-3-ulose 6-phosphate. Reaction R05338. No gene is listed for this step.
(2) D-arabino-Hex-3-ulose 6-phosphate => D-Fructose 6-phosphate. Reaction R05339. No gene is listed for this step.
(3) D-Fructose 6-phosphate => D-Fructose 1,6-bisphosphate. ATP + D-Fructose 6-phosphate <=> ADP + D-Fructose 1,6-bisphosphate (R00756, EC 2.7.1.11). Catalysed by 6-phosphofructokinase 1: pfkA (FY406_09415).
(4) D-Fructose 1,6-bisphosphate <=> D-Glyceraldehyde 3-phosphate. D-Fructose 1,6-bisphosphate <=> Glycerone phosphate + D-Glyceraldehyde 3-phosphate (R01068, EC 4.1.2.13). Catalysed by fructose-bisphosphate aldolase, class II: FY406_03820, FY406_05140, FY406_07380.

## Further reactions
Glycine => L-Serine. 5,10-Methylenetetrahydrofolate + Glycine + H2O <=> Tetrahydrofolate + L-Serine (R00945, EC 2.1.2.1). Catalysed by glycine hydroxymethyltransferase: FY406_08950.
2-Phospho-D-glycerate <=> Phosphoenolpyruvate. 2-Phospho-D-glycerate <=> Phosphoenolpyruvate + H2O (R00658, EC 4.2.1.11). Catalysed by enolase 1/2/3: FY406_07440.
Phosphoenolpyruvate => Oxaloacetate. Orthophosphate + Oxaloacetate <=> H2O + Phosphoenolpyruvate + CO2 (R00345, EC 4.1.1.31). Catalysed by phosphoenolpyruvate carboxylase: FY406_06895.
Acetate <=> Acetyl phosphate. ATP + Acetate <=> ADP + Acetyl phosphate (R00315, EC 2.7.2.1). Catalysed by acetate kinase: FY406_04180.
Acetyl phosphate <=> Acetyl-CoA. Acetyl-CoA + Orthophosphate <=> CoA + Acetyl phosphate (R00230, EC 2.3.1.8). Catalysed by phosphate acetyltransferase: pta (FY406_08700).
D-Fructose 1,6-bisphosphate => D-Fructose 6-phosphate. D-Fructose 1,6-bisphosphate + H2O <=> D-Fructose 6-phosphate + Orthophosphate (R00762, EC 3.1.3.11). Catalysed by fructose-1,6-bisphosphatase III: FY406_07000.
L-Serine => 5,10-Methylenetetrahydromethanopterin. L-Serine + 5,6,7,8-Tetrahydromethanopterin <=> 5,10-Methylenetetrahydromethanopterin + Glycine + H2O (R09099, EC 2.1.2.1). Catalysed by glycine hydroxymethyltransferase: FY406_08950.
2-Phospho-D-glycerate <=> 3-Phospho-D-glycerate (R01518, EC 5.4.2.11). Catalysed by 2,3-bisphosphoglycerate-dependent phosphoglycerate mutase: FY406_00775.

Name of this pathway: Methane metabolism - Streptococcus ratti
KEGG pathway srat00680
Class: Metabolism > Energy metabolism

## Modules complete in this genome
Serine biosynthesis, glycerate-3P => serine (M00020)
